Lipoprotein biosynthesis (diacylglyceryl transfer) in Orlajensenia leifsoniae

Class: Protein modification. Proteins placed by automatic annotation (unreviewed entries).

Member: phosphatidylglycerol--prolipoprotein diacylglyceryl transferase (EC 2.5.1.145). Genes: lgt (E4M00_05670, A0A4Y9R5M1)
  L-cysteinyl-[prolipoprotein] + a 1,2-diacyl-sn-glycero-3-phospho-(1'-sn-glycerol) = an S-1,2-diacyl-sn-glyceryl-L-cysteinyl-[prolipoprotein] + sn-glycerol 1-phosphate + H(+) [RHEA:56712]
